Pathway: Protein export - Corynebacterium provencense
KEGG pathway cpre03060
Organism: Corynebacterium provencense (Prokaryotes > Bacteria > Actinomycetota > Corynebacterium)
Projected from a reference pathway through KEGG orthologs, so not all of it need apply to this organism.
Class: Genetic Information Processing > Folding, sorting and degradation

Genes
secY (Csp1_06450): Protein translocase subunit SecY [K03076]
secE (Csp1_05580): Protein translocase subunit SecE [K03073]
secG (Csp1_13780): putative protein-export membrane protein SecG [K03075]
Csp1_13120: hypothetical protein [K03072]
Csp1_13130: hypothetical protein [K03074]
Csp1_13110: hypothetical protein [K03210]
yidC (Csp1_27570): Membrane protein insertase YidC [K03217]
secA_1 (Csp1_07920): Protein translocase subunit SecA [K03070; EC 7.4.2.8]
secA_2 (Csp1_14860): Protein translocase subunit SecA [K03070; EC 7.4.2.8]
ffh (Csp1_11360): Signal recognition particle protein [K03106; EC 3.6.5.4]
ftsY (Csp1_11340): Signal recognition particle receptor FtsY [K03110]
tatA_1 (Csp1_14350): Sec-independent protein translocase protein TatA [K03116]
tatA_2 (Csp1_24610): Sec-independent protein translocase protein TatA [K03116]
tatA_3 (Csp1_26360): Sec-independent protein translocase protein TatA [K03116]
tatB_1 (Csp1_10040): Sec-independent protein translocase protein TatB [K03117]
tatB_2 (Csp1_24590): Sec-independent protein translocase protein TatB [K03117]
tatC_1 (Csp1_14360): Sec-independent protein translocase protein TatC [K03118]
tatC_2 (Csp1_24600): Sec-independent protein translocase protein TatC [K03118]
lepB_1 (Csp1_01840): Signal peptidase I [K03100; EC 3.4.21.89]
lepB_2 (Csp1_11440): Signal peptidase I [K03100; EC 3.4.21.89]
lspA (Csp1_16320): Lipoprotein signal peptidase [K03101; EC 3.4.23.36]
